UMP biosynthesis via de novo pathway in Roseivivax lentus

Class: Pyrimidine metabolism. Proteins placed by automatic annotation (unreviewed entries).

Sub-pathway: (S)-dihydroorotate from bicarbonate
Step 1 of 3: carbamoyl-phosphate synthase (glutamine-hydrolyzing) (EC 6.3.5.5); glutaminase (EC 3.5.1.2). Genes: carA (SAMN05421759_102607, A0A1N7LDE8)
  hydrogencarbonate + L-glutamine + 2 ATP + H2O = carbamoyl phosphate + L-glutamate + 2 ADP + phosphate + 2 H(+) [RHEA:18633]
  L-glutamine + H2O = L-glutamate + NH4(+) [RHEA:15889]
Step 1 of 3: carbamoyl-phosphate synthase (glutamine-hydrolyzing) (EC 6.3.5.5); carbamoyl-phosphate synthase (ammonia) (EC 6.3.4.16). Genes: carB (SAMN05421759_104331, A0A1N7MHJ8)
  hydrogencarbonate + L-glutamine + 2 ATP + H2O = carbamoyl phosphate + L-glutamate + 2 ADP + phosphate + 2 H(+) [RHEA:18633]
  hydrogencarbonate + NH4(+) + 2 ATP = carbamoyl phosphate + 2 ADP + phosphate + 2 H(+) [RHEA:18029]
Step 2 of 3: aspartate carbamoyltransferase (EC 2.1.3.2). Genes: pyrB (SAMN05421759_101578, A0A1N7KA69)
  carbamoyl phosphate + L-aspartate = N-carbamoyl-L-aspartate + phosphate + H(+) [RHEA:20013]
Step 3 of 3: dihydroorotase (EC 3.5.2.3). Genes: pyrC (SAMN05421759_10644, A0A1N7MY88)
  (S)-dihydroorotate + H2O = N-carbamoyl-L-aspartate + H(+) [RHEA:24296]

Sub-pathway: orotate from (S)-dihydroorotate (quinone route)
Step 1 of 1: dihydroorotate dehydrogenase (quinone) (EC 1.3.5.2). Genes: pyrD (SAMN05421759_102442, A0A1N7L799)
  (S)-dihydroorotate + a quinone = orotate + a quinol [RHEA:30187]

Sub-pathway: UMP from orotate
Step 1 of 2: orotate phosphoribosyltransferase (EC 2.4.2.10). Genes: pyrE (SAMN05421759_10643, A0A1N7MY09)
  orotidine 5'-phosphate + diphosphate = orotate + 5-phospho-alpha-D-ribose 1-diphosphate [RHEA:10380]
Step 2 of 2: orotidine-5'-phosphate decarboxylase (EC 4.1.1.23). Genes: pyrF (SAMN05421759_1017, A0A1N7JJU7)
  orotidine 5'-phosphate + H(+) = UMP + CO2 [RHEA:11596]
